4-Aminobutanoate Degradation I (SMP0360862, PW366684)

Organism: Campylobacter rectus RM3267
Category: Metabolite Pathway / Metabolic
Propagated by homology from SMP0002080

Summary:
Putrescine is an organic chemical produced when amino acids are broken down in organsisms, both living and dead. It can be used as a carbon and nitrogen source in E. coli, and is broken down into gamma-aminobutyric acid (GABA). In this pathway, GABA from putrescine degradation reacts with oxoglutaric acid in a reversible reaction catalyzed by 4-aminobutyrate aminotransferase. This reaction forms succinic acid semialdehyde, as well as L-glutamic acid as a byproduct. Succinic acid semialdehyde is then converted to succinic acid in a reaction catalyzed by succinate-semialdehyde dehydrogenase, using NAD as a cofactor. Succinic acid can then be used by the bacteria in the TCA cycle.

Proteins:
ALDEHYDE DEHYDROGENASE; Glutamate-1-semialdehyde 2,1-aminomutase

Genes in the diagram:
CAMRE0001_3001, hemL

Compounds and other labels in the diagram:
Hydrogen Ion; L-Glutamic acid; NAD; NADH; Oxoglutaric acid; Protein; Putrescine; Succinic acid; Succinic acid semialdehyde; Water; γ-Aminobutyric acid